Organism: Solanum lycopersicum
Source: MapMan bin assignment (PLAZA 5.0)

Genes assigned to this bin (4):
Solyc00g500364.1, Solyc00g500260.1, Solyc00g500240.1, Solyc00g500312.1

MapMan bin: Cellular respiration > oxidative phosphorylation > cytochrome c reductase complex > component cytochrome b
Identifier: 2.4.3.1
Parent bin: Cellular respiration > oxidative phosphorylation > cytochrome c reductase complex
